# Phenylalanine, tyrosine and tryptophan biosynthesis - Streptomyces atratus
KEGG pathway sata00400
Organism: Streptomyces atratus (Prokaryotes > Bacteria > Actinomycetota > Streptomyces)
Projected from a reference pathway through KEGG orthologs, so not all of it need apply to this organism.
Only part of this genome's gene assignments is listed here.
Class: Metabolism > Amino acid metabolism

## Shikimate pathway, phosphoenolpyruvate + erythrose-4P => chorismate (module M00022, partly present)
1. Phosphoenolpyruvate + D-Erythrose 4-phosphate => 2-Dehydro-3-deoxy-D-arabino-heptonate 7-phosphate. Phosphoenolpyruvate + D-Erythrose 4-phosphate + H2O <=> 2-Dehydro-3-deoxy-D-arabino-heptonate 7-phosphate + Orthophosphate (R01826, EC 2.5.1.54). Catalysed by 3-deoxy-7-phosphoheptulonate synthase: C5746_11600.
2. 2-Dehydro-3-deoxy-D-arabino-heptonate 7-phosphate => 3-Dehydroquinate. 2-Dehydro-3-deoxy-D-arabino-heptonate 7-phosphate <=> 3-Dehydroquinate + Orthophosphate (R03083, EC 4.2.3.4). Catalysed by shikimate kinase / 3-dehydroquinate synthase: C5746_07910.
3. 3-Dehydroquinate <=> 3-Dehydroshikimate. 3-Dehydroquinate <=> 3-Dehydroshikimate + H2O (R03084, EC 4.2.1.10). Catalysed by 3-dehydroquinate dehydratase II: aroQ (C5746_07905).
4. 3-Dehydroshikimate <=> Shikimate. Reaction R02413.
5. Shikimate => Shikimate 3-phosphate. ATP + Shikimate <=> ADP + Shikimate 3-phosphate (R02412, EC 2.7.1.71). Catalysed by shikimate kinase / 3-dehydroquinate synthase: C5746_07910.
6. Shikimate 3-phosphate <=> 5-O-(1-Carboxyvinyl)-3-phosphoshikimate. Phosphoenolpyruvate + Shikimate 3-phosphate <=> Orthophosphate + 5-O-(1-Carboxyvinyl)-3-phosphoshikimate (R03460, EC 2.5.1.19). Catalysed by 3-phosphoshikimate 1-carboxyvinyltransferase: aroA (C5746_27630).
7. 5-O-(1-Carboxyvinyl)-3-phosphoshikimate => Chorismate. 5-O-(1-Carboxyvinyl)-3-phosphoshikimate <=> Chorismate + Orthophosphate (R01714, EC 4.2.3.5). Catalysed by chorismate synthase: aroC (C5746_07915).

## Tryptophan biosynthesis, chorismate => tryptophan (module M00023, partly present)
1. Chorismate => Anthranilate. Chorismate + Ammonia <=> Anthranilate + Pyruvate + H2O (R00985, EC 4.1.3.27). Catalysed by anthranilate synthase component I: C5746_11195. Alternatively: Chorismate + L-Glutamine <=> Anthranilate + Pyruvate + L-Glutamate (R00986, EC 4.1.3.27). Catalysed by anthranilate synthase component I: C5746_11195.
2. Anthranilate <=> N-(5-Phospho-D-ribosyl)anthranilate. N-(5-Phospho-D-ribosyl)anthranilate + Diphosphate <=> Anthranilate + 5-Phospho-alpha-D-ribose 1-diphosphate (R01073, EC 2.4.2.18). Catalysed by anthranilate phosphoribosyltransferase: trpD (C5746_11735).
3. N-(5-Phospho-D-ribosyl)anthranilate <=> 1-(2-Carboxyphenylamino)-1-deoxy-D-ribulose 5-phosphate (R03509, EC 5.3.1.24). Catalysed by phosphoribosyl isomerase A: C5746_11230.
4. 1-(2-Carboxyphenylamino)-1-deoxy-D-ribulose 5-phosphate <=> Indoleglycerol phosphate. 1-(2-Carboxyphenylamino)-1-deoxy-D-ribulose 5-phosphate <=> Indoleglycerol phosphate + CO2 + H2O (R03508, EC 4.1.1.48). Catalysed by indole-3-glycerol phosphate synthase: C5746_11175.
5. Indoleglycerol phosphate <=> L-Tryptophan. L-Serine + Indoleglycerol phosphate <=> L-Tryptophan + D-Glyceraldehyde 3-phosphate + H2O (R02722, EC 4.2.1.20). Catalysed by tryptophan synthase alpha chain: C5746_11160; tryptophan synthase beta chain: trpB (C5746_11165); tryptophan synthase beta chain: C5746_38460.

## Phenylalanine biosynthesis, chorismate => phenylpyruvate => phenylalanine (module M00024, partly present)
1. Chorismate <=> Prephenate (R01715, EC 5.4.99.5). Catalysed by chorismate mutase: C5746_10990; chorismate mutase: C5746_25255; chorismate mutase: aroH (C5746_09595).
2. Prephenate => Phenylpyruvate. Prephenate <=> Phenylpyruvate + H2O + CO2 (R01373, EC 4.2.1.51). Catalysed by prephenate dehydratase: C5746_21230.
3. Phenylpyruvate <=> L-Phenylalanine. L-Phenylalanine + 2-Oxoglutarate <=> Phenylpyruvate + L-Glutamate (R00694, EC 2.6.1.1, 2.6.1.9). Catalysed by aspartate aminotransferase: C5746_24605; histidinol-phosphate aminotransferase: C5746_05255, C5746_10195, C5746_11245, hisC (C5746_21135), C5746_38910.

## Tyrosine biosynthesis, chorismate => HPP => tyrosine (module M00025, partly present)
1. Chorismate <=> Prephenate. Reaction R01715 (C5746_10990, C5746_25255, aroH), as in step 1 of module M00024.
2. Prephenate <=> 3-(4-Hydroxyphenyl)pyruvate. Prephenate + NAD+ <=> 3-(4-Hydroxyphenyl)pyruvate + CO2 + NADH + H+ (R01728, EC 1.3.1.12). Catalysed by prephenate dehydrogenase: C5746_00895, C5746_09590, C5746_42345.
3. 3-(4-Hydroxyphenyl)pyruvate <=> L-Tyrosine. L-Tyrosine + 2-Oxoglutarate <=> 3-(4-Hydroxyphenyl)pyruvate + L-Glutamate (R00734, EC 2.6.1.1, 2.6.1.9). Catalysed by aspartate aminotransferase: C5746_24605; histidinol-phosphate aminotransferase: C5746_05255, C5746_10195, C5746_11245, hisC, C5746_38910.

## Further reactions
* L-Arogenate => L-Phenylalanine. L-Arogenate <=> L-Phenylalanine + H2O + CO2 (R00691, EC 4.2.1.51). Catalysed by prephenate dehydratase: C5746_21230.
* Indoleglycerol phosphate <=> Indole. Indoleglycerol phosphate <=> Indole + D-Glyceraldehyde 3-phosphate (R02340, EC 4.2.1.20). Catalysed by tryptophan synthase alpha chain: C5746_11160; tryptophan synthase beta chain: trpB; tryptophan synthase beta chain: C5746_38460.
* Indole => L-Tryptophan. L-Serine + Indole <=> L-Tryptophan + H2O (R00674, EC 4.2.1.20). Catalysed by tryptophan synthase alpha chain: C5746_11160; tryptophan synthase beta chain: trpB; tryptophan synthase beta chain: C5746_38460.
